7,8-dihydroneopterin triphosphate biosynthesis in Halopseudomonas bauzanensis

Class: Cofactor biosynthesis. Proteins placed by automatic annotation (unreviewed entries).

Sub-pathway: 7,8-dihydroneopterin triphosphate from GTP
Step 1 of 1: GTP cyclohydrolase I (EC 3.5.4.16). Genes: folE (SAMN04487855_3203, A0A031M7A4), folE (SAMN04487855_2114, A0A1H9U2I7)
  GTP + H2O = 7,8-dihydroneopterin 3'-triphosphate + formate + H(+) [RHEA:17473]
